Pathway: Novobiocin biosynthesis - Demequina sediminis
KEGG pathway dss00401
Organism: Demequina sediminis (Prokaryotes > Bacteria > Actinomycetota > Demequina)
Projected from a reference pathway through KEGG orthologs, so not all of it need apply to this organism.
Only part of this genome's gene assignments is listed here.
Class: Metabolism > Biosynthesis of other secondary metabolites

Reactions:
* L-Tyrosine <=> 3-(4-Hydroxyphenyl)pyruvate. L-Tyrosine + 2-Oxoglutarate <=> 3-(4-Hydroxyphenyl)pyruvate + L-Glutamate (R00734, EC 2.6.1.1). Catalysed by aspartate aminotransferase: GCM25873_26050.
